Regulon: Zpz_sc03307.1.g00060.1.sm.mkhc targets (part 2 of 2)
Species: Zoysia pacifica
Database: PlantRegMap

Genes with the motif in their promoter, continued:
Zpz_sc01074.1.g00190.1.sm.mkhc, Zpz_sc01078.1.g00140.1.am.mkhc, Zpz_sc01079.1.g00030.1.am.mk, Zpz_sc01084.1.g00120.1.sm.mkhc, Zpz_sc01087.1.g00110.1.sm.mk, Zpz_sc01089.1.g00140.1.am.mk, Zpz_sc01089.1.g00180.1.am.mk, Zpz_sc01089.1.g00190.1.sm.mk, Zpz_sc01096.1.g00050.1.sm.mkhc, Zpz_sc01096.1.g00150.1.sm.mkhc, Zpz_sc01097.1.g00020.1.am.mk, Zpz_sc01097.1.g00040.1.am.mkhc, Zpz_sc01116.1.g00020.1.am.mk, Zpz_sc01120.1.g00020.1.sm.mk, Zpz_sc01123.1.g00080.1.am.mk, Zpz_sc01126.1.g00130.1.sm.mk, Zpz_sc01126.1.g00140.1.am.mk, Zpz_sc01131.1.g00180.1.am.mk, Zpz_sc01134.1.g00050.1.am.mk, Zpz_sc01139.1.g00010.1.am.mkhc, Zpz_sc01142.1.g00060.1.sm.mkhc, Zpz_sc01143.1.g00100.1.am.mk, Zpz_sc01146.1.g00160.1.am.mk, Zpz_sc01161.1.g00070.1.sm.mk, Zpz_sc01162.1.g00090.1.am.mk,
Zpz_sc01163.1.g00090.1.am.mk, Zpz_sc01165.1.g00100.1.am.mk, Zpz_sc01165.1.g00120.1.es.mkhc, Zpz_sc01165.1.g00140.1.am.mk, Zpz_sc01165.1.g00230.1.sm.mk, Zpz_sc01167.1.g00110.1.am.mk, Zpz_sc01167.1.g00160.1.sm.mk, Zpz_sc01168.1.g00120.1.am.mk, Zpz_sc01171.1.g00100.1.am.mkhc, Zpz_sc01173.1.g00010.1.am.mk, Zpz_sc01173.1.g00130.1.sm.mk, Zpz_sc01186.1.g00040.1.sm.mk, Zpz_sc01187.1.g00010.1.sm.mk, Zpz_sc01187.1.g00130.1.am.mk, Zpz_sc01189.1.g00070.1.sm.mk, Zpz_sc01190.1.g00070.1.sm.mkhc, Zpz_sc01196.1.g00020.1.am.mk, Zpz_sc01197.1.g00140.1.am.mk, Zpz_sc01198.1.g00160.1.am.mk, Zpz_sc01204.1.g00050.1.am.mk, Zpz_sc01207.1.g00020.1.am.mk, Zpz_sc01215.1.g00100.1.am.mk, Zpz_sc01221.1.g00180.1.sm.mkhc, Zpz_sc01222.1.g00150.1.am.mk, Zpz_sc01224.1.g00050.1.am.mkhc,
Zpz_sc01229.1.g00160.1.sm.mk, Zpz_sc01236.1.g00110.1.sm.mkhc, Zpz_sc01237.1.g00040.1.sm.mk, Zpz_sc01240.1.g00020.1.sm.mk, Zpz_sc01242.1.g00020.1.sm.mk, Zpz_sc01243.1.g00140.1.am.mk, Zpz_sc01248.1.g00270.1.am.mk, Zpz_sc01251.1.g00220.1.am.mk, Zpz_sc01256.1.g00010.1.am.mk, Zpz_sc01256.1.g00020.1.sm.mk, Zpz_sc01256.1.g00190.1.sm.mk, Zpz_sc01257.1.g00070.1.am.mk, Zpz_sc01259.1.g00080.1.am.mkhc, Zpz_sc01266.1.g00060.1.am.mk, Zpz_sc01268.1.g00040.1.sm.mk, Zpz_sc01272.1.g00230.1.am.mk, Zpz_sc01276.1.g00050.1.sm.mk, Zpz_sc01282.1.g00080.1.sm.mk, Zpz_sc01284.1.g00080.1.am.mkhc, Zpz_sc01291.1.g00130.1.sm.mk, Zpz_sc01299.1.g00170.1.sm.mk, Zpz_sc01312.1.g00020.1.am.mk, Zpz_sc01317.1.g00190.1.am.mk, Zpz_sc01318.1.g00010.1.am.mk, Zpz_sc01330.1.g00110.1.am.mk,
Zpz_sc01336.1.g00050.1.am.mk, Zpz_sc01341.1.g00060.1.sm.mkhc, Zpz_sc01350.1.g00130.1.am.mk, Zpz_sc01352.1.g00200.1.am.mk, Zpz_sc01355.1.g00070.1.am.mk, Zpz_sc01360.1.g00090.1.am.mkhc, Zpz_sc01360.1.g00100.1.am.mk, Zpz_sc01372.1.g00080.1.sm.mkhc, Zpz_sc01372.1.g00090.1.am.mk, Zpz_sc01376.1.g00020.1.am.mkhc, Zpz_sc01386.1.g00020.1.sm.mkhc, Zpz_sc01387.1.g00120.1.am.mkhc, Zpz_sc01393.1.g00040.1.am.mk, Zpz_sc01406.1.g00110.1.sm.mk, Zpz_sc01408.1.g00160.1.am.mk, Zpz_sc01422.1.g00130.1.sm.mk, Zpz_sc01427.1.g00040.1.am.mk, Zpz_sc01428.1.g00050.1.am.mk, Zpz_sc01433.1.g00060.1.am.mk, Zpz_sc01439.1.g00040.1.sm.mkhc, Zpz_sc01439.1.g00120.1.sm.mk, Zpz_sc01439.1.g00140.1.am.mk, Zpz_sc01444.1.g00040.1.sm.mk, Zpz_sc01444.1.g00050.1.es.mkhc, Zpz_sc01450.1.g00030.1.am.mk,
Zpz_sc01455.1.g00130.1.sm.mkhc, Zpz_sc01456.1.g00030.1.am.mk, Zpz_sc01458.1.g00150.1.sm.mk, Zpz_sc01470.1.g00110.1.sm.mk, Zpz_sc01479.1.g00070.1.sm.mk, Zpz_sc01479.1.g00200.1.am.mk, Zpz_sc01482.1.g00150.1.am.mk, Zpz_sc01484.1.g00030.1.sm.mkhc, Zpz_sc01486.1.g00020.1.sm.mkhc, Zpz_sc01486.1.g00030.1.sm.mkhc, Zpz_sc01490.1.g00050.1.am.mk, Zpz_sc01498.1.g00040.1.sm.mk, Zpz_sc01504.1.g00010.1.am.mk, Zpz_sc01516.1.g00260.1.sm.mk, Zpz_sc01528.1.g00180.1.am.mk, Zpz_sc01551.1.g00100.1.am.mk, Zpz_sc01552.1.g00040.1.am.mk, Zpz_sc01552.1.g00050.1.sm.mk, Zpz_sc01553.1.g00030.1.am.mkhc, Zpz_sc01559.1.g00230.1.am.mk, Zpz_sc01559.1.g00240.1.am.mk, Zpz_sc01568.1.g00050.1.sm.mk, Zpz_sc01576.1.g00090.1.am.mk, Zpz_sc01581.1.g00130.1.am.mk, Zpz_sc01581.1.g00140.1.sm.mkhc,
Zpz_sc01589.1.g00050.1.am.mk, Zpz_sc01591.1.g00200.1.am.mk, Zpz_sc01596.1.g00210.1.am.mk, Zpz_sc01602.1.g00100.1.sm.mk, Zpz_sc01611.1.g00020.1.am.mk, Zpz_sc01611.1.g00040.1.sm.mkhc, Zpz_sc01612.1.g00060.1.am.mk, Zpz_sc01628.1.g00020.1.am.mk, Zpz_sc01631.1.g00010.1.am.mk, Zpz_sc01638.1.g00040.1.sm.mkhc, Zpz_sc01657.1.g00070.1.sm.mk, Zpz_sc01658.1.g00090.1.am.mkhc, Zpz_sc01668.1.g00130.1.sm.mk, Zpz_sc01670.1.g00010.1.am.mk, Zpz_sc01682.1.g00130.1.am.mk, Zpz_sc01698.1.g00070.1.am.mk, Zpz_sc01702.1.g00050.1.am.mk, Zpz_sc01710.1.g00160.1.am.mk, Zpz_sc01711.1.g00070.1.sm.mk, Zpz_sc01713.1.g00060.1.am.mk, Zpz_sc01718.1.g00040.1.sm.mkhc, Zpz_sc01718.1.g00050.1.sm.mk, Zpz_sc01720.1.g00180.1.sm.mk, Zpz_sc01729.1.g00090.1.am.mk, Zpz_sc01742.1.g00150.1.am.mkhc,
Zpz_sc01746.1.g00140.1.sm.mkhc, Zpz_sc01749.1.g00060.1.am.mk, Zpz_sc01752.1.g00120.1.am.mk, Zpz_sc01752.1.g00130.1.am.mk, Zpz_sc01755.1.g00060.1.am.mk, Zpz_sc01760.1.g00110.1.am.mk, Zpz_sc01767.1.g00020.1.am.mk, Zpz_sc01776.1.g00010.1.am.mk, Zpz_sc01776.1.g00080.1.am.mk, Zpz_sc01779.1.g00170.1.am.mk, Zpz_sc01792.1.g00100.1.am.mk, Zpz_sc01796.1.g00110.1.sm.mkhc, Zpz_sc01796.1.g00120.1.am.mk, Zpz_sc01807.1.g00010.1.am.mk, Zpz_sc01808.1.g00170.1.sm.mkhc, Zpz_sc01809.1.g00140.1.am.mk, Zpz_sc01817.1.g00050.1.sm.mkhc, Zpz_sc01819.1.g00040.1.am.mk, Zpz_sc01819.1.g00100.1.sm.mkhc, Zpz_sc01821.1.g00020.1.am.mk, Zpz_sc01821.1.g00170.1.sm.mk, Zpz_sc01825.1.g00060.1.sm.mk, Zpz_sc01826.1.g00040.1.sm.mkhc, Zpz_sc01828.1.g00050.1.sm.mk, Zpz_sc01828.1.g00080.1.am.mk,
Zpz_sc01829.1.g00140.1.sm.mkhc, Zpz_sc01846.1.g00020.1.sm.mkhc, Zpz_sc01850.1.g00130.1.sm.mkhc, Zpz_sc01850.1.g00150.1.am.mk, Zpz_sc01856.1.g00040.1.sm.mkhc, Zpz_sc01860.1.g00120.1.am.mkhc, Zpz_sc01870.1.g00080.1.sm.mkhc, Zpz_sc01870.1.g00090.1.sm.mkhc, Zpz_sc01882.1.g00050.1.am.mkhc, Zpz_sc01886.1.g00070.1.am.mk, Zpz_sc01891.1.g00120.1.am.mk, Zpz_sc01893.1.g00040.1.sm.mkhc, Zpz_sc01895.1.g00060.1.am.mk, Zpz_sc01900.1.g00010.1.am.mk, Zpz_sc01901.1.g00030.1.am.mk, Zpz_sc01901.1.g00040.1.sm.mkhc, Zpz_sc01902.1.g00060.1.sm.mkhc, Zpz_sc01919.1.g00120.1.sm.mk, Zpz_sc01919.1.g00170.1.am.mk, Zpz_sc01926.1.g00090.1.sm.mkhc, Zpz_sc01930.1.g00020.1.am.mk, Zpz_sc01939.1.g00030.1.sm.mkhc, Zpz_sc01944.1.g00030.1.sm.mkhc, Zpz_sc01948.1.g00080.1.sm.mkhc, Zpz_sc01951.1.g00070.1.es.mkhc,
Zpz_sc01959.1.g00080.1.am.mk, Zpz_sc01965.1.g00030.1.sm.mkhc, Zpz_sc01968.1.g00070.1.am.mk, Zpz_sc01969.1.g00010.1.am.mk, Zpz_sc01978.1.g00090.1.sm.mk, Zpz_sc01979.1.g00140.1.am.mk, Zpz_sc01989.1.g00050.1.am.mkhc, Zpz_sc01995.1.g00030.1.sm.mk, Zpz_sc01996.1.g00160.1.sm.mkhc, Zpz_sc01997.1.g00010.1.sm.mkhc, Zpz_sc01999.1.g00060.1.am.mk, Zpz_sc02001.1.g00040.1.am.mkhc, Zpz_sc02013.1.g00100.1.sm.mkhc, Zpz_sc02019.1.g00060.1.am.mk, Zpz_sc02032.1.g00100.1.sm.mk, Zpz_sc02033.1.g00040.1.am.mkhc, Zpz_sc02036.1.g00030.1.sm.mk, Zpz_sc02036.1.g00110.1.am.mk, Zpz_sc02040.1.g00080.1.sm.mk, Zpz_sc02041.1.g00070.1.am.mk, Zpz_sc02044.1.g00100.1.sm.mk, Zpz_sc02045.1.g00010.1.am.mk, Zpz_sc02052.1.g00050.1.am.mkhc, Zpz_sc02056.1.g00100.1.am.mk, Zpz_sc02057.1.g00030.1.am.mk,
Zpz_sc02060.1.g00120.1.am.mk, Zpz_sc02075.1.g00060.1.sm.mkhc, Zpz_sc02075.1.g00130.1.sm.mk, Zpz_sc02084.1.g00100.1.am.mk, Zpz_sc02092.1.g00050.1.am.mkhc, Zpz_sc02101.1.g00020.1.am.mk, Zpz_sc02118.1.g00040.1.sm.mkhc, Zpz_sc02118.1.g00130.1.sm.mkhc, Zpz_sc02127.1.g00040.1.am.mkhc, Zpz_sc02131.1.g00030.1.sm.mk, Zpz_sc02141.1.g00020.1.sm.mk, Zpz_sc02153.1.g00120.1.sm.mkhc, Zpz_sc02159.1.g00140.1.am.mk, Zpz_sc02181.1.g00100.1.sm.mkhc, Zpz_sc02188.1.g00050.1.sm.mkhc, Zpz_sc02192.1.g00030.1.am.mk, Zpz_sc02193.1.g00070.1.sm.mkhc, Zpz_sc02198.1.g00110.1.sm.mk, Zpz_sc02198.1.g00130.1.am.mk, Zpz_sc02201.1.g00040.1.am.mk, Zpz_sc02204.1.g00050.1.sm.mkhc, Zpz_sc02207.1.g00050.1.sm.mkhc, Zpz_sc02221.1.g00020.1.am.mk, Zpz_sc02231.1.g00130.1.sm.mk, Zpz_sc02234.1.g00060.1.sm.mk,
Zpz_sc02234.1.g00070.1.am.mk, Zpz_sc02236.1.g00040.1.am.mk, Zpz_sc02242.1.g00090.1.sm.mk, Zpz_sc02242.1.g00170.1.sm.mk, Zpz_sc02246.1.g00010.1.sm.mk, Zpz_sc02246.1.g00050.1.am.mk, Zpz_sc02250.1.g00010.1.sm.mkhc, Zpz_sc02260.1.g00040.1.sm.mkhc, Zpz_sc02265.1.g00100.1.sm.mkhc, Zpz_sc02266.1.g00050.1.am.mk, Zpz_sc02269.1.g00040.1.sm.mk, Zpz_sc02272.1.g00020.1.am.mk, Zpz_sc02276.1.g00050.1.am.mk, Zpz_sc02280.1.g00030.1.am.mkhc, Zpz_sc02298.1.g00080.1.am.mk, Zpz_sc02306.1.g00040.1.am.mk, Zpz_sc02307.1.g00130.1.sm.mkhc, Zpz_sc02307.1.g00140.1.am.mk, Zpz_sc02316.1.g00090.1.am.mk, Zpz_sc02318.1.g00030.1.sm.mk, Zpz_sc02324.1.g00020.1.sm.mk, Zpz_sc02348.1.g00050.1.am.mk, Zpz_sc02353.1.g00060.1.sm.mkhc, Zpz_sc02357.1.g00010.1.am.mk, Zpz_sc02362.1.g00050.1.sm.mkhc,
Zpz_sc02362.1.g00170.1.am.mk, Zpz_sc02363.1.g00110.1.sm.mk, Zpz_sc02373.1.g00070.1.am.mk, Zpz_sc02388.1.g00030.1.am.mk, Zpz_sc02394.1.g00060.1.am.mk, Zpz_sc02407.1.g00070.1.sm.mk, Zpz_sc02413.1.g00060.1.sm.mkhc, Zpz_sc02421.1.g00040.1.sm.mk, Zpz_sc02422.1.g00040.1.am.mkhc, Zpz_sc02440.1.g00030.1.sm.mkhc, Zpz_sc02442.1.g00160.1.am.mk, Zpz_sc02442.1.g00170.1.am.mk, Zpz_sc02446.1.g00010.1.am.mk, Zpz_sc02451.1.g00030.1.am.mk, Zpz_sc02454.1.g00040.1.am.mk, Zpz_sc02463.1.g00020.1.am.mk, Zpz_sc02463.1.g00030.1.am.mk, Zpz_sc02470.1.g00020.1.sm.mkhc, Zpz_sc02474.1.g00030.1.am.mk, Zpz_sc02474.1.g00100.1.am.mk, Zpz_sc02475.1.g00050.1.am.mk, Zpz_sc02477.1.g00010.1.am.mk, Zpz_sc02478.1.g00030.1.es.mkhc, Zpz_sc02482.1.g00020.1.es.mkhc, Zpz_sc02491.1.g00100.1.sm.mk,
Zpz_sc02495.1.g00030.1.sm.mkhc, Zpz_sc02504.1.g00020.1.sm.mk, Zpz_sc02506.1.g00090.1.sm.mk, Zpz_sc02514.1.g00070.1.am.mk, Zpz_sc02518.1.g00070.1.sm.mkhc, Zpz_sc02524.1.g00070.1.sm.mkhc, Zpz_sc02539.1.g00090.1.am.mk, Zpz_sc02539.1.g00100.1.am.mk, Zpz_sc02541.1.g00010.1.am.mk, Zpz_sc02544.1.g00020.1.sm.mk, Zpz_sc02551.1.g00010.1.sm.mkhc, Zpz_sc02551.1.g00060.1.am.mkhc, Zpz_sc02552.1.g00040.1.am.mk, Zpz_sc02555.1.g00040.1.am.mk, Zpz_sc02562.1.g00030.1.sm.mkhc, Zpz_sc02588.1.g00010.1.am.mk, Zpz_sc02591.1.g00120.1.am.mk, Zpz_sc02615.1.g00040.1.am.mk, Zpz_sc02615.1.g00050.1.am.mk, Zpz_sc02627.1.g00020.1.sm.mkhc, Zpz_sc02628.1.g00060.1.am.mk, Zpz_sc02638.1.g00030.1.am.mk, Zpz_sc02642.1.g00020.1.sm.mk, Zpz_sc02647.1.g00110.1.sm.mkhc, Zpz_sc02658.1.g00020.1.am.mk,
Zpz_sc02677.1.g00010.1.am.mk, Zpz_sc02692.1.g00020.1.am.mk, Zpz_sc02694.1.g00040.1.am.mk, Zpz_sc02702.1.g00060.1.sm.mk, Zpz_sc02720.1.g00050.1.sm.mk, Zpz_sc02723.1.g00040.1.am.mk, Zpz_sc02741.1.g00020.1.sm.mk, Zpz_sc02752.1.g00050.1.sm.mk, Zpz_sc02758.1.g00030.1.sm.mk, Zpz_sc02759.1.g00050.1.sm.mkhc, Zpz_sc02763.1.g00050.1.sm.mkhc, Zpz_sc02769.1.g00100.1.sm.mk, Zpz_sc02769.1.g00110.1.am.mk, Zpz_sc02770.1.g00020.1.am.mk, Zpz_sc02770.1.g00030.1.am.mk, Zpz_sc02780.1.g00070.1.am.mkhc, Zpz_sc02791.1.g00050.1.es.mkhc, Zpz_sc02812.1.g00040.1.am.mk, Zpz_sc02825.1.g00020.1.am.mk, Zpz_sc02826.1.g00040.1.sm.mkhc, Zpz_sc02829.1.g00100.1.am.mk, Zpz_sc02840.1.g00010.1.am.mk, Zpz_sc02848.1.g00060.1.sm.mkhc, Zpz_sc02850.1.g00050.1.am.mk, Zpz_sc02860.1.g00010.1.sm.mkhc,
Zpz_sc02865.1.g00080.1.sm.mkhc, Zpz_sc02865.1.g00090.1.am.mk, Zpz_sc02867.1.g00040.1.sm.mk, Zpz_sc02871.1.g00030.1.sm.mk, Zpz_sc02878.1.g00020.1.am.mk, Zpz_sc02882.1.g00010.1.sm.mk, Zpz_sc02886.1.g00020.1.am.mk, Zpz_sc02888.1.g00060.1.am.mkhc, Zpz_sc02889.1.g00040.1.sm.mk, Zpz_sc02902.1.g00070.1.sm.mk, Zpz_sc02912.1.g00130.1.am.mk, Zpz_sc02924.1.g00040.1.sm.mkhc, Zpz_sc02928.1.g00030.1.am.mk, Zpz_sc02930.1.g00030.1.sm.mk, Zpz_sc02943.1.g00100.1.am.mk, Zpz_sc02947.1.g00030.1.sm.mk, Zpz_sc02976.1.g00090.1.am.mk, Zpz_sc02980.1.g00020.1.sm.mk, Zpz_sc02982.1.g00020.1.sm.mkhc, Zpz_sc02984.1.g00050.1.am.mkhc, Zpz_sc02996.1.g00140.1.am.mk, Zpz_sc03006.1.g00010.1.am.mk, Zpz_sc03008.1.g00040.1.sm.mk, Zpz_sc03009.1.g00050.1.am.mk, Zpz_sc03018.1.g00160.1.am.mk,
Zpz_sc03023.1.g00020.1.am.mkhc, Zpz_sc03040.1.g00050.1.am.mk, Zpz_sc03050.1.g00100.1.am.mk, Zpz_sc03060.1.g00010.1.am.mk, Zpz_sc03060.1.g00020.1.am.mk, Zpz_sc03062.1.g00070.1.am.mkhc, Zpz_sc03069.1.g00040.1.am.mk, Zpz_sc03073.1.g00020.1.am.mk, Zpz_sc03074.1.g00030.1.sm.mk, Zpz_sc03078.1.g00010.1.am.mk, Zpz_sc03085.1.g00010.1.sm.mkhc, Zpz_sc03089.1.g00050.1.sm.mkhc, Zpz_sc03103.1.g00040.1.am.mk, Zpz_sc03103.1.g00070.1.sm.mk, Zpz_sc03103.1.g00080.1.sm.mkhc, Zpz_sc03137.1.g00040.1.am.mk, Zpz_sc03163.1.g00040.1.am.mk, Zpz_sc03174.1.g00070.1.sm.mkhc, Zpz_sc03176.1.g00020.1.sm.mkhc, Zpz_sc03237.1.g00010.1.sm.mk, Zpz_sc03259.1.g00020.1.sm.mkhc, Zpz_sc03272.1.g00040.1.sm.mk, Zpz_sc03307.1.g00060.1.sm.mkhc, Zpz_sc03315.1.g00040.1.am.mk, Zpz_sc03319.1.g00090.1.am.mk,
Zpz_sc03333.1.g00030.1.am.mk, Zpz_sc03334.1.g00030.1.am.mk, Zpz_sc03342.1.g00030.1.sm.mk, Zpz_sc03348.1.g00040.1.am.mk, Zpz_sc03355.1.g00040.1.sm.mk, Zpz_sc03372.1.g00020.1.am.mk, Zpz_sc03389.1.g00070.1.sm.mk, Zpz_sc03403.1.g00030.1.am.mk, Zpz_sc03404.1.g00050.1.sm.mkhc, Zpz_sc03414.1.g00050.1.sm.mk, Zpz_sc03419.1.g00040.1.es.mkhc, Zpz_sc03424.1.g00030.1.sm.mkhc, Zpz_sc03425.1.g00100.1.am.mk, Zpz_sc03427.1.g00010.1.am.mk, Zpz_sc03434.1.g00010.1.am.mk, Zpz_sc03455.1.g00040.1.sm.mk, Zpz_sc03472.1.g00020.1.am.mk, Zpz_sc03472.1.g00030.1.am.mk, Zpz_sc03475.1.g00080.1.sm.mkhc, Zpz_sc03485.1.g00030.1.am.mk, Zpz_sc03505.1.g00080.1.am.mk, Zpz_sc03507.1.g00040.1.sm.mk, Zpz_sc03507.1.g00060.1.am.mk, Zpz_sc03513.1.g00040.1.am.mk, Zpz_sc03530.1.g00030.1.sm.mk,
Zpz_sc03531.1.g00020.1.am.mk, Zpz_sc03556.1.g00040.1.am.mkhc, Zpz_sc03565.1.g00040.1.sm.mkhc, Zpz_sc03573.1.g00060.1.am.mk, Zpz_sc03578.1.g00030.1.sm.mk, Zpz_sc03594.1.g00050.1.am.mk, Zpz_sc03597.1.g00070.1.am.mkhc, Zpz_sc03607.1.g00020.1.am.mk, Zpz_sc03639.1.g00010.1.sm.mk, Zpz_sc03675.1.g00070.1.am.mk, Zpz_sc03682.1.g00050.1.am.mkhc, Zpz_sc03692.1.g00050.1.am.mkhc, Zpz_sc03699.1.g00070.1.am.mkhc, Zpz_sc03703.1.g00060.1.am.mk, Zpz_sc03712.1.g00020.1.am.mk, Zpz_sc03715.1.g00040.1.am.mk, Zpz_sc03758.1.g00050.1.am.mk, Zpz_sc03758.1.g00060.1.am.mk, Zpz_sc03760.1.g00020.1.am.mk, Zpz_sc03762.1.g00040.1.sm.mk, Zpz_sc03788.1.g00010.1.am.mk, Zpz_sc03828.1.g00030.1.sm.mk, Zpz_sc03833.1.g00030.1.am.mk, Zpz_sc03834.1.g00020.1.sm.mkhc, Zpz_sc03865.1.g00010.1.am.mk,
Zpz_sc03866.1.g00010.1.am.mk, Zpz_sc03872.1.g00010.1.am.mk, Zpz_sc03881.1.g00020.1.am.mkhc, Zpz_sc03907.1.g00020.1.am.mk, Zpz_sc03928.1.g00010.1.am.mk, Zpz_sc03993.1.g00030.1.sm.mkhc, Zpz_sc04021.1.g00040.1.am.mk, Zpz_sc04022.1.g00020.1.am.mkhc, Zpz_sc04032.1.g00040.1.sm.mkhc, Zpz_sc04033.1.g00060.1.am.mk, Zpz_sc04066.1.g00020.1.am.mk, Zpz_sc04066.1.g00030.1.am.mk, Zpz_sc04145.1.g00050.1.am.mk, Zpz_sc04154.1.g00030.1.am.mk, Zpz_sc04177.1.g00020.1.am.mk, Zpz_sc04185.1.g00010.1.am.mk, Zpz_sc04188.1.g00050.1.am.mk, Zpz_sc04232.1.g00020.1.am.mk, Zpz_sc04235.1.g00010.1.am.mk, Zpz_sc04236.1.g00070.1.am.mk, Zpz_sc04259.1.g00010.1.am.mk, Zpz_sc04271.1.g00010.1.am.mkhc, Zpz_sc04279.1.g00040.1.am.mk, Zpz_sc04314.1.g00030.1.am.mkhc, Zpz_sc04353.1.g00010.1.am.mkhc,
Zpz_sc04363.1.g00050.1.am.mk, Zpz_sc04371.1.g00020.1.sm.mkhc, Zpz_sc04384.1.g00030.1.am.mk, Zpz_sc04421.1.g00030.1.sm.mk, Zpz_sc04426.1.g00030.1.am.mkhc, Zpz_sc04439.1.g00020.1.sm.mk, Zpz_sc04450.1.g00030.1.sm.mk, Zpz_sc04456.1.g00010.1.am.mk, Zpz_sc04482.1.g00010.1.am.mk, Zpz_sc04514.1.g00020.1.am.mk, Zpz_sc04557.1.g00030.1.am.mk, Zpz_sc04612.1.g00020.1.am.mk, Zpz_sc04631.1.g00020.1.sm.mk, Zpz_sc04637.1.g00040.1.sm.mkhc, Zpz_sc04689.1.g00010.1.sm.mkhc, Zpz_sc04706.1.g00010.1.am.mk, Zpz_sc04727.1.g00010.1.am.mk, Zpz_sc04728.1.g00010.1.am.mk, Zpz_sc04772.1.g00020.1.am.mkhc, Zpz_sc04802.1.g00030.1.am.mk, Zpz_sc04812.1.g00020.1.am.mkhc, Zpz_sc04847.1.g00020.1.am.mk, Zpz_sc04850.1.g00020.1.am.mk, Zpz_sc04858.1.g00010.1.sm.mk, Zpz_sc04890.1.g00020.1.sm.mk,
Zpz_sc04911.1.g00010.1.am.mk, Zpz_sc04946.1.g00020.1.am.mk, Zpz_sc04959.1.g00010.1.am.mk, Zpz_sc04965.1.g00010.1.am.mk, Zpz_sc05029.1.g00030.1.sm.mkhc, Zpz_sc05056.1.g00010.1.am.mk, Zpz_sc05065.1.g00040.1.sm.mkhc, Zpz_sc05075.1.g00010.1.am.mk, Zpz_sc05084.1.g00020.1.am.mk, Zpz_sc05099.1.g00010.1.am.mk, Zpz_sc05103.1.g00020.1.am.mk, Zpz_sc05141.1.g00020.1.am.mk, Zpz_sc05183.1.g00010.1.am.mk, Zpz_sc05210.1.g00030.1.am.mk, Zpz_sc05232.1.g00010.1.am.mk, Zpz_sc05250.1.g00010.1.am.mk, Zpz_sc05250.1.g00020.1.am.mk, Zpz_sc05263.1.g00030.1.am.mkhc, Zpz_sc05297.1.g00010.1.sm.mkhc, Zpz_sc05396.1.g00010.1.am.mkhc, Zpz_sc05493.1.g00010.1.am.mk, Zpz_sc05585.1.g00020.1.am.mk, Zpz_sc05668.1.g00020.1.am.mk, Zpz_sc05806.1.g00010.1.sm.mk, Zpz_sc05806.1.g00020.1.am.mk,
Zpz_sc05811.1.g00010.1.am.mk, Zpz_sc05904.1.g00020.1.sm.mk, Zpz_sc06084.1.g00010.1.am.mk, Zpz_sc06113.1.g00010.1.am.mk, Zpz_sc06118.1.g00010.1.sm.mk, Zpz_sc06161.1.g00010.1.sm.mk, Zpz_sc06234.1.g00020.1.am.mk, Zpz_sc06303.1.g00030.1.am.mk, Zpz_sc06596.1.g00010.1.sm.mk, Zpz_sc06646.1.g00020.1.am.mk, Zpz_sc06685.1.g00020.1.am.mk, Zpz_sc06690.1.g00010.1.sm.mk, Zpz_sc06731.1.g00010.1.sm.mk, Zpz_sc07189.1.g00010.1.am.mk, Zpz_sc07247.1.g00010.1.am.mk, Zpz_sc07288.1.g00010.1.sm.mk, Zpz_sc07477.1.g00010.1.am.mk, Zpz_sc09834.1.g00010.1.am.mk, Zpz_sc11165.1.g00010.1.sm.mk, Zpz_sc11204.1.g00010.1.am.mk
